# Chromatin organisation > chromatin remodeling complexes

Organism: Ostreococcus lucimarinus
Source: MapMan bin assignment (Mercator4 X4, Ensembl Plants 39)

Chromatin organisation > chromatin remodeling complexes > ATPase core components (11):
CHR3517, CHR3522, CHR3515, CHR3508, CHR3509, CHR3524, CHR3518, CHR3510, CHR3501, CHR3506, CHR3511

Chromatin organisation > chromatin remodeling complexes > additional core components (2):
CHB3501 CHC3501

Chromatin organisation > chromatin remodeling complexes > RVB helicase component (2):
OSTLU_43499, RUVBL3501

Chromatin organisation > chromatin remodeling complexes > SWR1 complex (6):
ARP3503 ARP3505 OSTLU_15489 OSTLU_24450 OSTLU_31682 Swr1

Identifier: 12.4
Parent bin: Chromatin organisation
Child terms with annotated genes: Chromatin organisation > chromatin remodeling complexes > ATPase core components (11); Chromatin organisation > chromatin remodeling complexes > additional core components (2); Chromatin organisation > chromatin remodeling complexes > RVB helicase component (2); Chromatin organisation > chromatin remodeling complexes > SWR1 complex (6)
